A KEGG organism pathway
Organism: Spirosoma aureum (Prokaryotes > Bacteria > Bacteroidota > Spirosoma)
The steps and any description are KEGG's general ones. This genome's genes are matched to them by orthology.

Reactions
- Succinate + Quinone => Fumarate + Hydroquinone. Quinone + Succinate <=> Hydroquinone + Fumarate (R02164, EC 1.3.5.1). Catalysed by succinate dehydrogenase flavoprotein subunit: G8759_35210; succinate dehydrogenase iron-sulfur subunit: G8759_35205; succinate dehydrogenase cytochrome b subunit: G8759_35215, G8759_21595.
- Ubiquinone + NADH + H+ => Ubiquinol + NAD+. Ubiquinone + NADH + H+ + 4 H+ <=> Ubiquinol + NAD+ + 4 H+ (R11945, EC 7.1.1.2). Catalysed by NADH-quinone oxidoreductase subunit A: G8759_33450, G8759_35435; NADH-quinone oxidoreductase subunit B: G8759_33440, G8759_35440; NADH-quinone oxidoreductase subunit C: G8759_35445, G8759_26885; NADH-quinone oxidoreductase subunit D: G8759_35450, G8759_00130; NADH-quinone oxidoreductase subunit E: nuoE (G8759_35455); NADH-quinone oxidoreductase subunit F: nuoF (G8759_35460); NADH-quinone oxidoreductase subunit G: G8759_35465; NADH-quinone oxidoreductase subunit H: nuoH (G8759_35470), G8759_25425; NADH-quinone oxidoreductase subunit I: G8759_35475; NADH-quinone oxidoreductase subunit J: G8759_35480, G8759_05115; NADH-quinone oxidoreductase subunit K: nuoK (G8759_01025); NADH-quinone oxidoreductase subunit L: G8759_34630, nuoL (G8759_01020), G8759_14210; NADH-quinone oxidoreductase subunit M: G8759_34625, G8759_01015; NADH-quinone oxidoreductase subunit N: G8759_01010; NAD(P)H-quinone oxidoreductase subunit 4L: nuoK (G8759_34645).

Other genes on the map
- G8759_04450: NAD(P)/FAD-dependent oxidoreductase [K03885; EC 1.6.5.9]
- G8759_27510: NAD(P)/FAD-dependent oxidoreductase [K03885; EC 1.6.5.9]
- cyoE (G8759_35605): protoheme IX farnesyltransferase [K02257; EC 2.5.1.141]
- G8759_35590: cytochrome C oxidase subunit IV family protein [K02277; EC 7.1.1.9]
- G8759_35595: cytochrome oxidase subunit III [K02276; EC 7.1.1.9]
- G8759_35600: cytochrome oxidase subunit III [K02276; EC 7.1.1.9]
- G8759_04880: heme-copper oxidase subunit III [K02276; EC 7.1.1.9]
- G8759_35615: cytochrome c oxidase subunit I [K02274; EC 7.1.1.9]
- G8759_35620: cytochrome c oxidase subunit II [K02275; EC 7.1.1.9]
- G8759_35610: heme A synthase [K02259; EC 1.17.99.9]
- ccoN (G8759_02740): cytochrome-c oxidase, cbb3-type subunit I [K15862; EC 7.1.1.9]
- G8759_02750: c-type cytochrome [K00406]
- G8759_05275: cytochrome ubiquinol oxidase subunit I [K00425; EC 7.1.1.7]
- cydB (G8759_05280): cytochrome d ubiquinol oxidase subunit II [K00426; EC 7.1.1.7]
- G8759_30165: cytochrome C [K08738]
- G8759_04665: carbohydrate-binding protein [K08738]
- G8759_11185: carbohydrate-binding protein [K08738]
- G8759_12120: PKD domain-containing protein [K08738]
- G8759_15605: c-type cytochrome [K08738]
- G8759_05905: F0F1 ATP synthase subunit alpha [K02111; EC 7.1.2.2, 7.2.2.1]
- G8759_03710: F0F1 ATP synthase subunit beta [K02112; EC 7.1.2.2, 7.2.2.1]
- atpG (G8759_05900): ATP synthase F1 subunit gamma [K02115]
- atpH (G8759_08305): ATP synthase F1 subunit delta [K02113]
- atpC (G8759_03700): ATP synthase F1 subunit epsilon [K02114]
- atpB (G8759_08290): F0F1 ATP synthase subunit A [K02108]
- G8759_08300: F0F1 ATP synthase subunit B [K02109]
- atpE (G8759_08295): ATP synthase F0 subunit C [K02110]
- G8759_23115: inorganic pyrophosphatase [K01507; EC 3.6.1.1]
- ppk1 (G8759_06910): polyphosphate kinase 1 [K00937; EC 2.7.4.1]
- ppk1 (G8759_15740): polyphosphate kinase 1 [K00937; EC 2.7.4.1]

This pathway is Oxidative phosphorylation - Spirosoma aureum.
KEGG pathway spib00190
Class: Metabolism > Energy metabolism

Modules complete in this genome
- NADH:quinone oxidoreductase, prokaryotes (M00144)
- Cytochrome c oxidase, prokaryotes (M00155)
- F-type ATPase, prokaryotes and chloroplasts (M00157)
